# Valine, leucine and isoleucine biosynthesis - Xanthomonas bundabergensis
KEGG pathway xbn00290
Organism: Xanthomonas bundabergensis (Prokaryotes > Bacteria > other Gammaproteobacteria > Xanthomonas)
Derived from the reference map by orthology, which does not show that the pathway is active here.
Only part of this genome's gene assignments is listed here.
Class: Metabolism > Amino acid metabolism

## Valine/isoleucine biosynthesis, pyruvate => valine / 2-oxobutanoate => isoleucine (module M00019, complete in this genome)
(1) Pyruvate => (S)-2-Acetolactate. (S)-2-Acetolactate + CO2 <=> 2 Pyruvate (R00226, EC 2.2.1.6). Catalysed by acetolactate synthase I/II/III large subunit: ilvG (AB3X10_04645).
(2) (S)-2-Acetolactate <=> 3-Hydroxy-3-methyl-2-oxobutanoic acid (R05071, EC 1.1.1.86). Catalysed by ketol-acid reductoisomerase: ilvC (AB3X10_04650).
(3) 3-Hydroxy-3-methyl-2-oxobutanoic acid <=> (R)-2,3-Dihydroxy-3-methylbutanoate. (R)-2,3-Dihydroxy-3-methylbutanoate + NADP+ <=> 3-Hydroxy-3-methyl-2-oxobutanoic acid + NADPH + H+ (R04440, EC 1.1.1.86). Catalysed by ketol-acid reductoisomerase: ilvC.
- Alternative to steps 2-3: (S)-2-Acetolactate => (R)-2,3-Dihydroxy-3-methylbutanoate. (R)-2,3-Dihydroxy-3-methylbutanoate + NADP+ <=> (S)-2-Acetolactate + NADPH + H+ (R04439, EC 1.1.1.86). Catalysed by ketol-acid reductoisomerase: ilvC.
(4) (R)-2,3-Dihydroxy-3-methylbutanoate => 3-Methyl-2-oxobutanoic acid. (R)-2,3-Dihydroxy-3-methylbutanoate <=> 3-Methyl-2-oxobutanoic acid + H2O (R04441, EC 4.2.1.9). Catalysed by dihydroxy-acid dehydratase: ilvD (AB3X10_02055).
(5) 3-Methyl-2-oxobutanoic acid => L-Valine. Reaction R01214.
(6) New starting compound: 2-Oxobutanoate => (S)-2-Aceto-2-hydroxybutanoate. Pyruvate + 2-Oxobutanoate <=> (S)-2-Aceto-2-hydroxybutanoate + CO2 (R08648, EC 2.2.1.6). Catalysed by acetolactate synthase I/II/III large subunit: ilvG.
(7) (S)-2-Aceto-2-hydroxybutanoate <=> (R)-3-Hydroxy-3-methyl-2-oxopentanoate (R05069, EC 1.1.1.86). Catalysed by ketol-acid reductoisomerase: ilvC.
(8) (R)-3-Hydroxy-3-methyl-2-oxopentanoate <=> (R)-2,3-Dihydroxy-3-methylpentanoate. (R)-2,3-Dihydroxy-3-methylpentanoate + NADP+ <=> (R)-3-Hydroxy-3-methyl-2-oxopentanoate + NADPH + H+ (R05068, EC 1.1.1.86). Catalysed by ketol-acid reductoisomerase: ilvC.
(9) (R)-2,3-Dihydroxy-3-methylpentanoate => (S)-3-Methyl-2-oxopentanoic acid. (R)-2,3-Dihydroxy-3-methylpentanoate <=> (S)-3-Methyl-2-oxopentanoic acid + H2O (R05070, EC 4.2.1.9). Catalysed by dihydroxy-acid dehydratase: ilvD.
(10) (S)-3-Methyl-2-oxopentanoic acid => L-Isoleucine. Reaction R02199.

## Leucine biosynthesis, 2-oxoisovalerate => 2-oxoisocaproate (module M00432, complete in this genome)
(1) 3-Methyl-2-oxobutanoic acid + Acetyl-CoA => alpha-Isopropylmalate. Reaction R01213.
(2) alpha-Isopropylmalate <=> (2R,3S)-3-Isopropylmalate. alpha-Isopropylmalate <=> 2-Isopropylmaleate + H2O (R03968, EC 4.2.1.33). Catalysed by 3-isopropylmalate/(R)-2-methylmalate dehydratase large subunit: leuC (AB3X10_04625); 3-isopropylmalate/(R)-2-methylmalate dehydratase small subunit: leuD (AB3X10_04615). Then: (2R,3S)-3-Isopropylmalate <=> 2-Isopropylmaleate + H2O (R04001, EC 4.2.1.33). Catalysed by 3-isopropylmalate/(R)-2-methylmalate dehydratase large subunit: leuC; 3-isopropylmalate/(R)-2-methylmalate dehydratase small subunit: leuD.
(3) (2R,3S)-3-Isopropylmalate => 4-Methyl-2-oxopentanoate. (2R,3S)-3-Isopropylmalate + NAD+ <=> (2S)-2-Isopropyl-3-oxosuccinate + NADH + H+ (R04426, EC 1.1.1.85). Catalysed by 3-isopropylmalate dehydrogenase: leuB (AB3X10_04610). Then: 4-Methyl-2-oxopentanoate + CO2 <=> (2S)-2-Isopropyl-3-oxosuccinate (R01652). Non-enzymatic.

## Isoleucine biosynthesis, pyruvate => 2-oxobutanoate (module M00535, partly present)
(1) Pyruvate => (R)-2-Methylmalate. Reaction R07399.
(2) (R)-2-Methylmalate => 2-Methylmaleate. (R)-2-Methylmalate <=> 2-Methylmaleate + H2O (R03896, EC 4.2.1.35). Catalysed by 3-isopropylmalate/(R)-2-methylmalate dehydratase large subunit: leuC; 3-isopropylmalate/(R)-2-methylmalate dehydratase small subunit: leuD.
(3) 2-Methylmaleate => D-erythro-3-Methylmalate. 2-Methylmaleate + H2O <=> D-erythro-3-Methylmalate (R03898, EC 4.2.1.35). Catalysed by 3-isopropylmalate/(R)-2-methylmalate dehydratase large subunit: leuC; 3-isopropylmalate/(R)-2-methylmalate dehydratase small subunit: leuD.
(4) D-erythro-3-Methylmalate => 2-Oxobutanoate. 2-Oxobutanoate + CO2 + NADH + H+ <=> D-erythro-3-Methylmalate + NAD+ (R00994, EC 1.1.1.85). Catalysed by 3-isopropylmalate dehydrogenase: leuB.

## Modules complete in this genome
- Valine/isoleucine biosynthesis, pyruvate => valine / 2-oxobutanoate => isoleucine (M00019)
- Isoleucine biosynthesis, threonine => 2-oxobutanoate => isoleucine (M00570)
- Leucine biosynthesis, 2-oxoisovalerate => 2-oxoisocaproate (M00432)
